EMBL GEMs Geobacter uraniireducens Rf4: Cysteine Metabolism
Organism: Geobacter uraniireducens Rf4
9 reactions and 16 genes.
The model file names no subsystems; reactions are grouped by the subsystem or pathway that their identifiers have in BiGG, VMH, KEGG or MetaCyc, so a group may be only a fragment of its pathway.

1. Alanyl aminopeptidase (cys-gly) (AMPTASECG), EC 3.4.13.18
   Cys-Gly + H2O → L-Cysteine + Glycine  (cytosol)
   Genes: WP_011939338.1 or WP_011941025.1

2. Cysteine desulfurase (CYSDSF)
   L-Cysteine → L-Alanine + Sulfur  (cytosol)
   Genes: WP_011939338.1

3. Sulfate adenyltransferase (SADT2), EC 2.7.7.4
   ATP + GTP + H2O + Sulfate → Adenosine 5'-phosphosulfate + GDP + Phosphate + Diphosphate  (cytosol)
   Genes: WP_011937983.1 or (WP_011940718.1 and WP_041245579.1)

4. Adenylyl-sulfate kinase (ADSK), EC 2.7.1.25
   Adenosine 5'-phosphosulfate + ATP → ADP + H+ + 3'-Phosphoadenylyl sulfate  (cytosol)
   Genes: WP_011938571.1 or WP_011940627.1

5. Phosphoadenylyl-sulfate reductase (thioredoxin) (PAPSR), EC 1.8.4.8
   3'-Phosphoadenylyl sulfate + Reduced thioredoxin → 2 H+ + Adenosine 3',5'-bisphosphate + Sulfite + Oxidized thioredoxin  (cytosol)
   Genes: WP_011937277.1 or WP_011937305.1 or WP_011939340.1

6. 3',5'-bisphosphate nucleotidase (BPNT), EC 3.1.3.7
   H2O + Adenosine 3',5'-bisphosphate → AMP + Phosphate  (cytosol)
   Genes: WP_011939473.1

7. Serine O-acetyltransferase (SERAT), EC 2.3.1.30
   Acetyl-CoA + L-Serine ⇌ O-Acetyl-L-serine + CoA  (cytosol)
   Genes: WP_011938408.1

8. Cysteine synthase (CYSS), EC 2.5.1.65
   O-Acetyl-L-serine + Hydrogen sulfide → Acetate + L-Cysteine + H+  (cytosol)
   Genes: WP_011937754.1 or WP_011940655.1 or WP_011940699.1

9. O-acetyl-L-serine sulfhydrylase (SLCYSS), EC 2.5.1.47
   O-Acetyl-L-serine + Thiosulfate → Acetate + S-Sulfo-L-cysteine  (cytosol)
   Genes: WP_011940984.1

Genes: WP_011938571.1, WP_011940627.1, WP_011939338.1, WP_011941025.1, WP_011939473.1, WP_011937754.1, WP_011940655.1, WP_011940699.1, WP_011937277.1, WP_011937305.1, WP_011939340.1, WP_011937983.1, WP_011940718.1, WP_041245579.1, WP_011938408.1, WP_011940984.1